Aminosugar metabolism in Intestinimonas massiliensis DSM 100417
Subsystem of AGORA2 Intestinimonas massiliensis DSM 100417, a genome-scale metabolic model of Intestinimonas massiliensis DSM 100417, version 2.01. It holds 15 reactions and 17 genes.
Reactions are grouped by the subsystem they have in other AGORA2 strains.

1. N-Acetylneuraminate lyase, EC 4.1.3.3
   N-acetylneuraminate -> N-acetyl-D-mannosamine + Pyruvate  (cytoplasm)
   Genes: BN2154_RS05815
   Rhea 23299; KEGG R01811; MetaNetX MNXR95296

2. UDP-N-acetyl-D-glucosamine 2-epimerase (Hydrolysis), EC 3.2.1.183, 5.1.3.14, 5.1.3.7
   H2O + UDP-N-acetyl-alpha-D-glucosamine(2-) <-> N-acetyl-D-mannosamine + H+ + UDP  (cytoplasm)
   Genes: BN2154_RS07685
   KEGG R00414; MetaNetX MNXR105025

3. N-acetylgalactosamine-6-phosphate amidohydrolase, EC 3.5.1.25
   N-Acetyl-D-galactosamine 6-phosphate + H2O -> Acetate + D-galactosamine-6-phosphate  (cytoplasm)
   Genes: BN2154_RS01570 or BN2154_RS05805

4. Hexosaminidase, EC 3.2.1.52
   N,N-diacetylchitobiose + H2O <-> 2 N-acetyl-D-glucosamine  (cytoplasm)
   Genes: BN2154_RS13445
   MetaNetX MNXR5635

5. N-acetylmannosamine 6-phosphate epimerase, EC 5.1.3.9
   N-acetyl-D-mannosamine 6-phosphate(2-) <-> N-acetyl-D-glucosamine 6-phosphate(2-)  (cytoplasm)
   Genes: BN2154_RS05830
   MetaNetX MNXR81674

6. N-Acetylglucosamine-6-Phosphate Deacetylase, EC 3.5.1.25
   N-acetyl-D-glucosamine 6-phosphate(2-) + H2O -> Acetate + D-Glucosamine 6-phosphate  (cytoplasm)
   Genes: BN2154_RS05805 or BN2154_RS01570
   Rhea 22939; KEGG R02059; MetaNetX MNXR95528

7. Glucosamine-6-Phosphate Deaminase, EC 3.5.99.6
   D-Glucosamine 6-phosphate + H2O -> D-Fructose 6-phosphate + Ammonium  (cytoplasm)
   Genes: BN2154_RS05810 or BN2154_RS09415 or BN2154_RS01540
   Rhea 12175; KEGG R00765; MetaNetX MNXR99905

8. Glutamine-Fructose-6-Phosphate Transaminase, EC 2.6.1.16
   D-Fructose 6-phosphate + L-glutamine -> D-Glucosamine 6-phosphate + L-glutamate  (cytoplasm)
   Genes: BN2154_RS07970
   MetaNetX MNXR100107

9. UDP-N-Acetylglucosamine Diphosphorylase, EC 2.7.7.23
   N-Acetyl-D-glucosamine 1-phosphate + H+ + UTP -> Diphosphate + UDP-N-acetyl-alpha-D-glucosamine(2-)  (cytoplasm)
   Genes: BN2154_RS04010 and BN2154_RS04010
   MetaNetX MNXR105033

10. UDP-N-acetylglucosamine 2-epimerase, EC 5.1.3.14
   UDP-N-acetyl-alpha-D-glucosamine(2-) <-> UDP-N-acetyl-D-mannosamine  (cytoplasm)
   Genes: BN2154_RS07685
   MetaNetX MNXR55976

11. beta-1,4-N-acetylmannosaminyltransferase, EC 2.4.1.187
   UDP-N-acetyl-D-mannosamine + Undecaprenyl diphospho N-acetyl-glucosamine <-> N-Acetyl-beta-D-mannosaminyl-1,4-N-acetyl-D- glucosaminyldiphosphoundecaprenol + H+ + UDP  (cytoplasm)
   Genes: BN2154_RS12380
   MetaNetX MNXR71097

12. UDP-N-Acetylglucosamine 4-Epimerase, EC 5.1.3.7
   UDP-N-acetyl-alpha-D-glucosamine(2-) <-> UDP-N-acetyl-D-galactosamine(2-)  (cytoplasm)
   MetaNetX MNXR55978

13. UDP-N-acetylglucosamine acyltransferase, EC 2.3.1.129
   (R)-3-Hydroxytetradecanoyl-[acyl-carrier protein] + UDP-N-acetyl-alpha-D-glucosamine(2-) <-> acyl carrier protein + UDP-3-O-(3-hydroxytetradecanoyl)-N-acetylglucosamine  (cytoplasm)
   Genes: BN2154_RS05025 or BN2154_RS06560
   MetaNetX MNXR38095

14. UDP-N-acetylglucosamine 1-carboxyvinyltransferase (EC 2.5.1.7)
   Phosphoenolpyruvate + UDP-N-acetyl-alpha-D-glucosamine(2-) <-> phosphate + UDP-N-acetyl-3-O-(1-carboxyvinyl)-D-glucosamine  (cytoplasm)
   Genes: BN2154_RS01690 or BN2154_RS11240
   MetaNetX MNXR55980

15. UDPgalactopyranose mutase, EC 5.4.99.9
   UDP-D-galactose(2-) -> UDP-D-galacto-1,4-furanose  (cytoplasm)
   Genes: BN2154_RS01230
   MetaNetX MNXR55999